Pathway: Cobalamin transport and metabolism - Draconibacterium halophilum
KEGG pathway drc04980
Organism: Draconibacterium halophilum (Prokaryotes > Bacteria > Bacteroidota > Draconibacterium)
Genes are placed on KEGG's reference pathway by orthology. The organism may not use every step.
Only part of this genome's gene assignments is listed here.
Class: Organismal Systems > Digestive system

Interactions and regulation (reference wiring, genes placed by orthology):
* Key: -> activation, -| inhibition, => induced expression, =| repressed expression, --- binding, -+- dissociation, ..> indirect effect, -/- lost interaction, ... state change.
* Cobamide coenzyme --- meaB

Genes:
* metH (G0Q07_00115): 5-methyltetrahydrofolate--homocysteine methyltransferase [K00548; EC 2.1.1.13]
* meaB (G0Q07_06040): GTPase [K07588; EC 3.6.5.-]
